Glycerophospholipid metabolism in Butyrivibrio fibrisolvens

Class: Membrane lipid metabolism. Proteins placed by automatic annotation (unreviewed entries).

Member: glycerol-3-phosphate dehydrogenase [NAD(P)(+)] (EC 1.1.1.94); glycerol-3-phosphate dehydrogenase (NAD(+)) (EC 1.1.1.8). Genes: gpsA (CPT75_15860, A0A317G4Y3)
  sn-glycerol 3-phosphate + NAD(+) = dihydroxyacetone phosphate + NADH + H(+) [RHEA:11092]
  sn-glycerol 3-phosphate + NADP(+) = dihydroxyacetone phosphate + NADPH + H(+) [RHEA:11096]
